DNA replication - Corynebacterium poyangense
KEGG pathway cpoy03030
Organism: Corynebacterium poyangense (Prokaryotes > Bacteria > Actinomycetota > Corynebacterium)
The steps and any description are KEGG's general ones. This genome's genes are matched to them by orthology.
Class: Genetic Information Processing > Replication and repair

[Genes]
* GP475_07680: DNA polymerase III subunit epsilon [K02342; EC 2.7.7.7]
* GP475_00475: 3'-5' exonuclease [K02342; EC 2.7.7.7]
* GP475_01330: DNA polymerase III subunit epsilon [K02342; EC 2.7.7.7]
* GP475_05200: 3'-5' exonuclease [K02342; EC 2.7.7.7]
* dnaE (GP475_07735): DNA polymerase III subunit alpha [K02337; EC 2.7.7.7]
* GP475_05035: 3'-5' exonuclease [K02337; EC 2.7.7.7]
* GP475_01300: DNA polymerase III subunits gamma/tau [K02343; EC 2.7.7.7]
* GP475_01580: DNA polymerase III subunit delta' [K02341; EC 2.7.7.7]
* holA (GP475_09020): DNA polymerase III subunit delta [K02340; EC 2.7.7.7]
* GP475_00010: DNA polymerase III subunit beta [K02338; EC 2.7.7.7]
* dnaB (GP475_11985): replicative DNA helicase [K02314; EC 5.6.2.3]
* GP475_08245: DNA primase [K02316; EC 2.7.7.101]
* ssb (GP475_11995): single-stranded DNA-binding protein [K03111]
* GP475_04480: DUF4440 domain-containing protein [K03469; EC 3.1.26.4]
* GP475_07350: ribonuclease HII [K03470; EC 3.1.26.4]
* ligA (GP475_05040): NAD-dependent DNA ligase LigA [K01972; EC 6.5.1.2]
